Organism: Nesterenkonia xinjiangensis. Proteins placed by automatic annotation (unreviewed entries).

Sub-pathway: 2,5-dioxopentanoate from D-glucarate
Step 2 of 2: 5-dehydro-4-deoxyglucarate dehydratase (EC 4.2.1.41). Genes: HNR09_001218 (A0A7Z0GKP7), HNR09_001240 (A0A7Z0GLS2)
  5-dehydro-4-deoxy-D-glucarate + H(+) = 2,5-dioxopentanoate + CO2 + H2O [RHEA:24608]

Pathway: D-glucarate degradation (carbohydrate acid metabolism) in Nesterenkonia xinjiangensis.
